Organism: Lysobacter capsici AZ78. Proteins placed by automatic annotation (unreviewed entries).

Member: anhydro-N-acetylmuramic acid kinase (EC 2.7.1.170). Genes: anmK (AZ78_2601, A0A108U9K5)
  1,6-anhydro-N-acetyl-beta-muramate + ATP + H2O = N-acetyl-D-muramate 6-phosphate + ADP + H(+) [RHEA:24952]

Pathway: 1,6-anhydro-N-acetylmuramate degradation (amino-sugar metabolism) in Lysobacter capsici AZ78.
